Organism: Mus musculus
Source: Rat Genome Database disease ontology annotations
Evidence codes: ISO sequence orthology

Genes annotated directly (1):
- Col7a1 (collagen, type VII, alpha 1): ISO from CTD; ISO from OMIM; ISO from ClinVar PMID:10084325

Disease: epidermolysis bullosa with congenital localized absence of skin and deformity of nails
An autosomal dominant dystrophic epidermolysis bullosa characterized by severe blistering of skin and mucous membranes, congenital absence of skin on the lower extremities and congenital absence or deformity of nails that has material basis in heterozygous mutation in the COL7A1 gene on chromosome 3p21.31.
Identifier: DOID:0111347
Synonyms: EBD, Bart type; epidermolysis bullosa dystrophica, Bart type
Parent terms: is a physical disorder; is a autosomal dominant dystrophic epidermolysis bullosa
